A KEGG organism pathway
Organism: Clostridium chauvoei (Prokaryotes > Bacteria > Clostridia > Clostridium)
The steps and any description are KEGG's general ones. This genome's genes are matched to them by orthology.

Reactions
L-Tyrosine <=> 3-(4-Hydroxyphenyl)pyruvate. L-Tyrosine + 2-Oxoglutarate <=> 3-(4-Hydroxyphenyl)pyruvate + L-Glutamate (R00734, EC 2.6.1.1, 2.6.1.9). Catalysed by aspartate aminotransferase: BTM20_04870; histidinol-phosphate aminotransferase: BTM20_09775.

This pathway is Novobiocin biosynthesis - Clostridium chauvoei.
KEGG pathway cchv00401
Class: Metabolism > Biosynthesis of other secondary metabolites
